Mureine biosynthesis in Bacillus cereus ATCC 14579

Genome GCF_000007825.1 (Bacilli); 11 of 11 orthologous groups present.

- MurA, UDP-N-acetylglucosamine enolpyruvyl transferase (COG0766; EC 2.5.1.7): BC_RS26370 (WP_000411274.1, 434 aa), BC_RS26605 (WP_000413268.1, 429 aa)
- MurB, UDP-N-acetylmuramate dehydrogenase (COG0812; 1.3.1.98): BC_RS19495 (WP_000437020.1, 301 aa), BC_RS25255 (WP_001057102.1, 305 aa)
- MurC, UDP-N-acetylmuramate-alanine ligase (COG0773; EC 6.3.2.8): BC_RS23375 (WP_000219468.1, 436 aa)
- MurD, UDP-N-acetylmuramoylalanine-D-glutamate ligase (COG0771; EC 6.3.2.9): BC_RS19510 (WP_000860115.1, 450 aa)
- MurE, UDP-N-acetylmuramyl tripeptide synthase (COG0769; EC 6.3.2.13): BC_RS19520 (WP_000766313.1, 491 aa)
- MurF, UDP-N-acetylmuramyl pentapeptide synthase (COG0770; EC 6.3.2.10): BC_RS01320 (WP_000595957.1, 458 aa)
- Rfe, UDP-N-acetylmuramyl pentapeptide phosphotransferase/UDP-N-acetylglucosamine-1-phosphate transferase (COG0472; EC 2.7.8.13): BC_RS19515 (WP_000893060.1, 324 aa), BC_RS25940 (WP_000378318.1, 357 aa)
- MurG, UDP-N-acetylglucosamine:LPS N-acetylglucosamine transferase (COG0707; EC 2.4.1.227): BC_RS02485 (WP_000594691.1, 388 aa), BC_RS18685 (WP_000047551.1, 354 aa), BC_RS19500 (WP_011110342.1, 364 aa), BC_RS21230 (WP_000724779.1, 352 aa)
- MurI, Glutamate racemase (COG0796; EC 5.1.1.3): BC_RS04345 (WP_000109674.1, 276 aa), BC_RS22445 (WP_000774005.1, 269 aa)
- DdlA, D-alanine-D-alanine ligase (COG1181; EC 6.3.2.4): BC_RS01315 (WP_000161427.1, 361 aa)
- Alr, Alanine racemase (COG0787; EC 5.1.1.1): BC_RS01350 (WP_000390615.1, 389 aa), BC_RS10325 (WP_002182683.1, 391 aa)
